Pyridoxine 5'-phosphate biosynthesis in Pseudoalteromonas rubra

Class: Cofactor biosynthesis. Proteins placed by automatic annotation (unreviewed entries).

Sub-pathway: pyridoxine 5'-phosphate from D-erythrose 4-phosphate
Step 1 of 5: erythrose-4-phosphate dehydrogenase (EC 1.2.1.72). Genes: gapA (TW77_17130, A0A0F4QI13)
  D-erythrose 4-phosphate + NAD(+) + H2O = 4-phospho-D-erythronate + NADH + 2 H(+) [RHEA:12056]
Step 2 of 5: 4-phosphoerythronate dehydrogenase (EC 1.1.1.290). Genes: pdxB (TW77_21350, A0A0F4QDR0)
  4-phospho-D-erythronate + NAD(+) = (R)-3-hydroxy-2-oxo-4-phosphooxybutanoate + NADH + H(+) [RHEA:18829]
Step 3 of 5: phosphoserine transaminase (EC 2.6.1.52). Genes: serC (TW77_07585, A0A0F4QQX6)
  O-phospho-L-serine + 2-oxoglutarate = 3-phosphooxypyruvate + L-glutamate [RHEA:14329]
  4-(phosphooxy)-L-threonine + 2-oxoglutarate = (R)-3-hydroxy-2-oxo-4-phosphooxybutanoate + L-glutamate [RHEA:16573]
Step 4 of 5: 4-hydroxythreonine-4-phosphate dehydrogenase (EC 1.1.1.262). Genes: pdxA (TW77_14370, A0A0F4QJ03)
  4-(phosphooxy)-L-threonine + NAD(+) = 3-amino-2-oxopropyl phosphate + CO2 + NADH [RHEA:32275]
Step 5 of 5: pyridoxine 5'-phosphate synthase (EC 2.6.99.2). Genes: pdxJ (TW77_20160, A0A0F4QER2)
  3-amino-2-oxopropyl phosphate + 1-deoxy-D-xylulose 5-phosphate = pyridoxine 5'-phosphate + phosphate + 2 H2O + H(+) [RHEA:15265]
